EMBL GEMs Epibacterium ulvae U95: Nucleotides and nucleic acids
Organism: Epibacterium ulvae U95
6 reactions and 5 genes.
The model file names no subsystems; reactions are grouped by the subsystem or pathway that their identifiers have in BiGG, VMH, KEGG or MetaCyc, so a group may be only a fragment of its pathway.

1. 3  nucleotidase  3  AMP (3NUCLE1), EC 3.1.3.6
   H2O + 3'-AMP → Adenosine + Phosphate  (cytosol)
   Genes: WP_090220677.1

2. 3  nucleotidase  3  UMP (3NUCLE2), EC 3.1.3.6
   H2O + 3'-UMP → Phosphate + Uridine  (cytosol)
   Genes: WP_090220677.1

3. 3  nucleotidase  3  cMP (3NUCLE3), EC 3.1.3.6
   H2O + 3'-cmp → Cytidine + Phosphate  (cytosol)
   Genes: WP_090220677.1

4. 3  nucleotidase  guanosine 3  phosphate (3NUCLE4), EC 3.1.3.6
   H2O + 3'-GMP → Guanosine + Phosphate  (cytosol)
   Genes: WP_090220677.1

5. Phosphoribosylformylglycinamidine synthase (PRFGS_1), EC 6.3.5.3
   ATP + N2-Formyl-N1-(5-phospho-D-ribosyl)glycinamide + L-Glutamine + H2O → ADP + 2-(Formamido)-N1-(5-phospho-D-ribosyl)acetamidine + L-Glutamate + 2 H+ + Phosphate  (cytosol)
   Genes: WP_090217053.1 and WP_090217483.1 and WP_090217484.1

6. Uricase (URIC), EC 1.7.3.3
   2 H2O + O2 + Urate → Allantoin + CO2 + Hydrogen peroxide  (cytosol)
   Genes: WP_090215260.1

Genes: WP_090220677.1, WP_090217053.1, WP_090217483.1, WP_090217484.1, WP_090215260.1